RNA processing > RNA homeostasis > Exosome complex > EXO9 core complex > component RRP42
Beta vulgaris subsp. vulgaris, MapMan bin assignment (MapMan store resource 534)

Identifier: 16.4.2.1.3
Parent bin: RNA processing > RNA homeostasis > Exosome complex > EXO9 core complex

Genes assigned to this bin (1):
- bv1_000350_fwtz
